Organism: Sediminihabitans luteus. Proteins placed by automatic annotation (unreviewed entries).

Sub-pathway: AMP from ADP
Step 1 of 1: adenylate kinase (EC 2.7.4.3). Genes: adk (CLV28_0460, A0A2M9CZ73)
  AMP + ATP = 2 ADP [RHEA:12973]

Sub-pathway: AMP from adenine
Step 1 of 1: adenine phosphoribosyltransferase (EC 2.4.2.7). Genes: apt (CLV28_1655, A0A2M9CQQ1)
  AMP + diphosphate = 5-phospho-alpha-D-ribose 1-diphosphate + adenine [RHEA:16609]

Pathway: AMP biosynthesis via salvage pathway (purine metabolism) in Sediminihabitans luteus.
